Cytoskeleton in muscle cells - Salinispora arenicola
KEGG pathway saq04820
Organism: Salinispora arenicola (Prokaryotes > Bacteria > Actinomycetota > Salinispora)
Genes are placed on KEGG's reference pathway by orthology. The organism may not use every step.
Class: Cellular Processes > Cell motility

Genes
* Sare_4835: hypothetical protein [K19720]
* Sare_0833: Phosphopyruvate hydratase [K01689; EC 4.2.1.11]
